Cellulose degradation in Hebeloma cylindrosporum

Class: Glycan metabolism. Proteins placed by automatic annotation (unreviewed entries).

Other members. Genes: M413DRAFT_445191 (A0A0C2XWF2), M413DRAFT_439030 (A0A0C2YJF2), M413DRAFT_441526 (A0A0C3CQQ9)
